L-methionine biosynthesis via de novo pathway in Persicirhabdus sediminis

Class: Amino-acid biosynthesis. Proteins placed by automatic annotation (unreviewed entries).

Sub-pathway: L-homoserine from L-aspartate
Step 1 of 3: aspartate kinase (EC 2.7.2.4). Genes: JIN82_04230 (A0A8J7SID2)
  L-aspartate + ATP = 4-phospho-L-aspartate + ADP [RHEA:23776]
Step 2 of 3: aspartate-semialdehyde dehydrogenase (EC 1.2.1.11). Genes: asd (JIN82_12900, A0A8J7MFW8)
  L-aspartate 4-semialdehyde + phosphate + NADP(+) = 4-phospho-L-aspartate + NADPH + H(+) [RHEA:24284]
Step 3 of 3: homoserine dehydrogenase (EC 1.1.1.3). Genes: JIN82_15020 (A0A8J7MEJ0)
  L-homoserine + NADP(+) = L-aspartate 4-semialdehyde + NADPH + H(+) [RHEA:15761]

Sub-pathway: L-methionine from L-homocysteine (MetE route)
Step 1 of 1: 5-methyltetrahydropteroyltriglutamate--homocysteine S-methyltransferase (EC 2.1.1.14). Genes: metE (JIN82_11875, A0A8J7MFK9)
  5-methyltetrahydropteroyltri-L-glutamate + L-homocysteine = tetrahydropteroyltri-L-glutamate + L-methionine [RHEA:21196]

Sub-pathway: L-methionine from L-homocysteine (MetH route)
Step 1 of 1: methionine synthase (EC 2.1.1.13). Genes: metH (JIN82_06755, A0A8J7MDA9)
  (6S)-5-methyl-5,6,7,8-tetrahydrofolate + L-homocysteine = (6S)-5,6,7,8-tetrahydrofolate + L-methionine [RHEA:11172]

Sub-pathway: O-acetyl-L-homoserine from L-homoserine
Step 1 of 1: homoserine O-acetyltransferase (EC 2.3.1.31). Genes: metXA (JIN82_00730, A0A8J7SIN1)
  L-homoserine + acetyl-CoA = O-acetyl-L-homoserine + CoA [RHEA:13701]
